# Carbohydrate metabolism > starch metabolism > biosynthesis > starch synthase activities

Organism: Quercus lobata
Source: MapMan bin assignment (PLAZA 5.0)

Carbohydrate metabolism > starch metabolism > biosynthesis > starch synthase activities > starch synthase (SSI) (1):
QL09p008723

Carbohydrate metabolism > starch metabolism > biosynthesis > starch synthase activities > starch synthase (SSII) (1):
- SS2 (starch synthase 2)

Carbohydrate metabolism > starch metabolism > biosynthesis > starch synthase activities > starch synthase (SSIII) (1):
SS3

Carbohydrate metabolism > starch metabolism > biosynthesis > starch synthase activities > starch synthase (SSIV) (1):
- SS4 (starch synthase 4)

Carbohydrate metabolism > starch metabolism > biosynthesis > starch synthase activities > starch synthase (SS5) (1):
LOC115994395

Carbohydrate metabolism > starch metabolism > biosynthesis > starch synthase activities > granule-bound starch (amylose) synthase (2):
GBSS1, LOC115957706

Carbohydrate metabolism > starch metabolism > biosynthesis > starch synthase activities > amylose biosynthesis regulatory scaffold protein (1):
QL02p057713

Identifier: 3.2.2.4
Parent bin: Carbohydrate metabolism > starch metabolism > biosynthesis
Child terms with annotated genes: Carbohydrate metabolism > starch metabolism > biosynthesis > starch synthase activities > starch synthase (SSI) (1); Carbohydrate metabolism > starch metabolism > biosynthesis > starch synthase activities > starch synthase (SSII) (1); Carbohydrate metabolism > starch metabolism > biosynthesis > starch synthase activities > starch synthase (SSIII) (1); Carbohydrate metabolism > starch metabolism > biosynthesis > starch synthase activities > starch synthase (SSIV) (1); Carbohydrate metabolism > starch metabolism > biosynthesis > starch synthase activities > starch synthase (SS5) (1); Carbohydrate metabolism > starch metabolism > biosynthesis > starch synthase activities > granule-bound starch (amylose) synthase (2); Carbohydrate metabolism > starch metabolism > biosynthesis > starch synthase activities > amylose biosynthesis regulatory scaffold protein (1)
